Organism: Actinomadura rubrisoli. Proteins placed by automatic annotation (unreviewed entries).

Other members. Genes: pafA (E1298_46800, A0A4R4ZKR5), pafA (E1298_44500, A0A4R4ZUR8), pafA (E1298_41250, A0A4R5A3Y2)

Pathway: protein pupylation (protein modification) in Actinomadura rubrisoli.
